Organism: Salinadaptatus halalkaliphilus. Proteins placed by automatic annotation (unreviewed entries).

Other members. Genes: D8Y22_02355 (A0A4S3TSQ1)

Pathway: dimethylallyl diphosphate biosynthesis (isoprenoid biosynthesis) in Salinadaptatus halalkaliphilus.
